Chorismate biosynthesis in Maribacter caenipelagi

Class: Metabolic intermediate biosynthesis. Proteins placed by automatic annotation (unreviewed entries).

Sub-pathway: chorismate from D-erythrose 4-phosphate and phosphoenolpyruvate
Step 3 of 7: 3-dehydroquinate dehydratase (EC 4.2.1.10). Genes: aroQ (DFQ03_2500, A0A4R7D0E8)
  3-dehydroquinate = 3-dehydroshikimate + H2O [RHEA:21096]
Step 5 of 7: shikimate kinase (EC 2.7.1.71). Genes: aroK (DFQ03_1614, A0A4R7D7F7)
  shikimate + ATP = 3-phosphoshikimate + ADP + H(+) [RHEA:13121]
Step 6 of 7: 3-phosphoshikimate 1-carboxyvinyltransferase (EC 2.5.1.19). Genes: aroA (DFQ03_3789, A0A4R7CT86)
  3-phosphoshikimate + phosphoenolpyruvate = 5-O-(1-carboxyvinyl)-3-phosphoshikimate + phosphate [RHEA:21256]
Step 7 of 7: chorismate synthase (EC 4.2.3.5). Genes: aroC (DFQ03_1849, A0A4R7D2J6)
  5-O-(1-carboxyvinyl)-3-phosphoshikimate = chorismate + phosphate [RHEA:21020]
